Organism: Lactuca sativa
Source: MapMan bin assignment (PLAZA 5.0)

Genes assigned to this bin (21):
Lsat_1_v5_gn_9_18701, Lsat_1_v5_gn_3_105620, Lsat_1_v5_gn_7_900, Lsat_1_v5_gn_7_67161, Lsat_1_v5_gn_5_121240, Lsat_1_v5_gn_3_13441, Lsat_1_v5_gn_7_82600, Lsat_1_v5_gn_8_26500, Lsat_1_v5_gn_9_18681, Lsat_1_v5_gn_0_15580, Lsat_1_v5_gn_4_147961, Lsat_1_v5_gn_9_42020, Lsat_1_v5_gn_3_85660, Lsat_1_v5_gn_9_85820, Lsat_1_v5_gn_3_55741, Lsat_1_v5_gn_4_147941, Lsat_1_v5_gn_3_104600, Lsat_1_v5_gn_7_920, Lsat_1_v5_gn_0_15540, Lsat_1_v5_gn_5_27740, Lsat_1_v5_gn_9_17001

MapMan bin: Protein translocation > chloroplast > inner envelope TIC translocation system > AAA-ATPase motor complex > regulatory component YCF2
Identifier: 23.1.3.4.2
Parent bin: Protein translocation > chloroplast > inner envelope TIC translocation system > AAA-ATPase motor complex
